One subsystem of Cricetulus griseus_GCF_000223135.1.seed (wupeng1998/PEAR), a genome-scale metabolic model of Cricetulus griseus: 4 reactions and 31 genes.
The model file names no subsystems; reactions are grouped by the subsystem or pathway that their identifiers have in BiGG, VMH, KEGG or MetaCyc, so a group may be only a fragment of its pathway.

reaction | equation | compartment | EC | gene rule | PMID
ATP:glycerol 3-phosphotransferase | ATP + Glycerol → ADP + H+ + Glycerol-3-phosphate | cytosol | 2.7.1.30 | XP_003512029.1 or XP_007646699.1 or XP_007646700.1 or XP_035315351.1 or XP_003495549.3 or XP_003509100.1 | -
Glycerol:NAD+ oxidoreductase | NAD + Glycerol ⇌ NADH + H+ + D-Glyceraldehyde | cytosol | 1.1.1.-, 1.1.1.1, 1.1.1.21 | XP_035317635.1 | -
D-Glyceraldehyde:NAD+ oxidoreductase | H2O + NAD + D-Glyceraldehyde → NADH + 2 H+ + Glycerate | cytosol | 1.2.1.3 | XP_035310174.1 or XP_035309055.1 or XP_007647401.1 or XP_035316708.1 or XP_035316706.1 or XP_007649297.1 or XP_003514568.1 or XP_007625900.2 or XP_003508627.1 or XP_016834489.1 or XP_003499449.1 or XP_007649296.2 or XP_035296685.1 or XP_003509966.1 or XP_035314292.1 or XP_035314323.1 or XP_007647472.1 or XP_035296700.1 or XP_035316327.1 or XP_016835186.1 | -
ATP:glycerone phosphotransferase | ATP + Glycerone → ADP + H+ + Glycerone-phosphate | cytosol | 2.7.1.29 | XP_007652671.1 or XP_007652672.1 or XP_035293684.1 or XP_035293683.1 | -

Genes: XP_003512029.1, XP_007646699.1, XP_007646700.1, XP_035315351.1, XP_003495549.3, XP_003509100.1, XP_035317635.1, XP_007652671.1, XP_007652672.1, XP_035293684.1, XP_035293683.1, XP_035310174.1, XP_035309055.1, XP_007647401.1, XP_035316708.1, XP_035316706.1, XP_007649297.1, XP_003514568.1, XP_007625900.2, XP_003508627.1, XP_016834489.1, XP_003499449.1, XP_007649296.2, XP_035296685.1, XP_003509966.1, XP_035314292.1, XP_035314323.1, XP_007647472.1, XP_035296700.1, XP_035316327.1, XP_016835186.1

Subsystem: Glycerolipid metabolism